A KEGG organism pathway
Organism: Mycobacterium sp. MCS (Prokaryotes > Bacteria > Actinomycetota > Mycobacterium)
Projected from a reference pathway through KEGG orthologs, so not all of it need apply to this organism.

## Reactions
- 1,3,4,6-Tetrachloro-1,4-cyclohexadiene => 2,4,5-Trichloro-2,5-cyclohexadiene-1-ol. 1,3,4,6-Tetrachloro-1,4-cyclohexadiene + H2O <=> 2,4,5-Trichloro-2,5-cyclohexadiene-1-ol + Hydrochloric acid (R05369, EC 3.8.1.5). Catalysed by haloalkane dehalogenase: Mmcs_4949.
- 2,4,5-Trichloro-2,5-cyclohexadiene-1-ol => 2,5-Dichloro-2,5-cyclohexadiene-1,4-diol. 2,4,5-Trichloro-2,5-cyclohexadiene-1-ol + H2O <=> 2,5-Dichloro-2,5-cyclohexadiene-1,4-diol + Hydrochloric acid (R05370, EC 3.8.1.5). Catalysed by haloalkane dehalogenase: Mmcs_4949.
- 2,5-Dichloro-carboxymethylenebut-2-en-4-olide => 2,5-Dichloro-4-oxohex-2-enedioate. 2,5-Dichloro-carboxymethylenebut-2-en-4-olide + H2O <=> 2,5-Dichloro-4-oxohex-2-enedioate (R06835, EC 3.1.1.45). Catalysed by carboxymethylenebutenolidase: Mmcs_2499, Mmcs_2750, Mmcs_2111.
- Chloroacetic acid => Glycolate. Chloroacetic acid + H2O <=> Glycolate + Hydrochloric acid (R05287, EC 3.8.1.2). Catalysed by 2-haloacid dehalogenase: Mmcs_0093.
- cis-2-Chloro-4-carboxymethylenebut-2-en-1,4-olide => 2-Chloromaleylacetate. cis-2-Chloro-4-carboxymethylenebut-2-en-1,4-olide + H2O <=> 2-Chloromaleylacetate (R05511, EC 3.1.1.45). Catalysed by carboxymethylenebutenolidase: Mmcs_2499, Mmcs_2750, Mmcs_2111.
- trans-4-Carboxymethylenebut-2-en-4-olide => 2-Maleylacetate. trans-4-Carboxymethylenebut-2-en-4-olide + H2O <=> 2-Maleylacetate (R06838, EC 3.1.1.45). Catalysed by carboxymethylenebutenolidase: Mmcs_2499, Mmcs_2750, Mmcs_2111.
- 4-Chlorocatechol => 3-Chloro-cis,cis-muconate. 4-Chlorocatechol + Oxygen <=> 3-Chloro-cis,cis-muconate (R04258, EC 1.13.11.1). Catalysed by catechol 1,2-dioxygenase: Mmcs_1376.
- cis-4-Carboxymethylenebut-2-en-4-olide => 2-Maleylacetate. cis-4-Carboxymethylenebut-2-en-4-olide + H2O <=> 2-Maleylacetate (R03893, EC 3.1.1.45). Catalysed by carboxymethylenebutenolidase: Mmcs_2499, Mmcs_2750, Mmcs_2111.
- Protoanemonin => cis-Acetylacrylate. Protoanemonin + H2O <=> cis-Acetylacrylate (R05510, EC 3.1.1.45). Catalysed by carboxymethylenebutenolidase: Mmcs_2499, Mmcs_2750, Mmcs_2111.
- beta-1,2,3,4,5,6-Hexachlorocyclohexane => beta-2,3,4,5,6-Pentachlorocyclohexanol. beta-1,2,3,4,5,6-Hexachlorocyclohexane + H2O <=> beta-2,3,4,5,6-Pentachlorocyclohexanol + Hydrochloric acid (R07669, EC 3.8.1.5). Catalysed by haloalkane dehalogenase: Mmcs_4949.
- beta-2,3,4,5,6-Pentachlorocyclohexanol => beta-2,3,5,6-Tetrachloro-1,4-cyclohexanediol. beta-2,3,4,5,6-Pentachlorocyclohexanol + H2O <=> beta-2,3,5,6-Tetrachloro-1,4-cyclohexanediol + Hydrochloric acid (R07670, EC 3.8.1.5). Catalysed by haloalkane dehalogenase: Mmcs_4949.
- Tetrachlorocatechol => Tetrachloro-cis,cis-muconate. Tetrachlorocatechol + Oxygen <=> Tetrachloro-cis,cis-muconate (R09134, EC 1.13.11.1). Catalysed by catechol 1,2-dioxygenase: Mmcs_1376.
- 2,3,5-Trichlorodienelactone => 2,3,5-Trichloromaleylacetate. 2,3,5-Trichlorodienelactone + H2O <=> 2,3,5-Trichloromaleylacetate (R09136, EC 3.1.1.45). Catalysed by carboxymethylenebutenolidase: Mmcs_2499, Mmcs_2750, Mmcs_2111.

Name of this pathway: Chlorocyclohexane and chlorobenzene degradation - Mycobacterium sp. MCS
KEGG pathway mmc00361
Class: Metabolism > Xenobiotics biodegradation and metabolism
